Pathway: Polyketide sugar unit biosynthesis - Providencia heimbachae
KEGG pathway phei00523
Organism: Providencia heimbachae (Prokaryotes > Bacteria > Enterobacteria > Providencia)
Derived from the reference map by orthology, which does not show that the pathway is active here.
Class: Metabolism > Metabolism of terpenoids and polyketides

dTDP-L-Rha biosynthesis, Glc-1P => dTDP-L-Rha (module M00793, partly present):
1. D-Glucose 1-phosphate => dTDP-glucose. dTTP + D-Glucose 1-phosphate <=> Diphosphate + dTDP-glucose (R02328, EC 2.7.7.24). Catalysed by glucose-1-phosphate thymidylyltransferase: rmlA2_1 (NCTC12003_03354), rmlA2_2 (NCTC12003_03734).
2. dTDP-glucose => dTDP-4-oxo-6-deoxy-D-glucose. dTDP-glucose <=> dTDP-4-oxo-6-deoxy-D-glucose + H2O (R06513, EC 4.2.1.46). Catalysed by dTDP-glucose 4,6-dehydratase: rffG_1 (NCTC12003_03355), rffG_2 (NCTC12003_03735).
3. dTDP-4-oxo-6-deoxy-D-glucose => dTDP-4-dehydro-beta-L-rhamnose. Reaction R06514. No gene is listed for this step.
4. dTDP-4-dehydro-beta-L-rhamnose => dTDP-L-rhamnose. Reaction R02777. No gene is listed for this step.
